EMBL GEMs Bacillus trypoxylicola KCTC 13244: Reactions with no subsystem
Organism: Bacillus trypoxylicola KCTC 13244
16 reactions and 11 genes.

1. NAD(P)H-flavin oxidoreductase, EC 1.5.1.39
   Reduced FMN + NADP+ → FMN + H+ + NADPH  (cytosol)
   Genes: WP_061950383.1

2. Glutaredoxin reductase, EC 1.8.4.2
   Glutaredoxin (oxidized) + 2 Reduced glutathione → Glutaredoxin (reduced) + Oxidized glutathione  (cytosol)
   Genes: WP_045487230.1

3. SCYSSL
   2 Reduced glutathione + S-Sulfo-L-cysteine ⇌ L-Cysteine + Oxidized glutathione + H+ + Sulfite  (cytosol)

4. Cysteine lyase (nadph)
   L-Cysteine + H+ + NADPH → L-Alanine + Hydrogen sulfide + NADP+  (cytosol)
   Genes: WP_061949444.1

5. Biomass reaction
   0.000215957 10-Formyltetrahydrofolate + 0.497466 L-Alanine + 0.000215957 S-Adenosyl-L-methionine + 0.286451 L-Arginine + 0.233442 L-Asparagine + 0.233442 L-Aspartate + 52.4155 ATP + 0.00504062 Calcium + 0.00504062 Chloride + 0.000557809 CoA + 9.68419e-05 Co2+ + 0.129292 CTP + 0.000686609 Cu2+ + 0.0886878 L-Cysteine + 0.0253397 DATP + 0.0261638 DCTP + 0.0261638 DGTP + 0.0253397 DTTP + 0.000215957 FAD + 0.00650293 Fe2+ + 0.00756142 Fe3+ + 0.254849 L-Glutamine + 0.254849 L-Glutamate + 0.59329 Glycine + 0.208303 GTP + 47.0666 H2O + 0.0917461 L-Histidine + 0.281354 L-Isoleucine + 0.189029 Potassium + 0.436303 L-Leucine + 0.332324 L-Lysine + 0.148832 L-Methionine + 0.00840103 Magnesium + 0.000215957 5,10-Methylenetetrahydrofolate + 0.000669178 Mn2+ + 9.68419e-05 Menaquinol 8 + 0.00177318 NAD+ + 0.000432883 NADP+ + 0.179414 L-Phenylalanine + 0.214074 L-Proline + 0.000215957 Pyridoxal 5'-phosphate + 0.000215957 Riboflavin + 0.208977 L-Serine + 0.004201 Sulfate + 0.000215957 5,6,7,8-Tetrahydrofolate + 0.000215957 Thiamine diphosphate + 0.245675 L-Threonine + 0.0550478 L-Tryptophan + 0.133541 L-Tyrosine + 0.0968419 Undecaprenyl-diphospho-N-acetylmuramoyl-(N-acetylglucosamine)-L-ala-D-glu-meso-2,6-diaminopimeloyl-D-ala-D-ala + 0.139553 UTP + 0.409798 L-Valine + 0.000330231 Zinc → 52.2462 ADP + 52.2462 H+ + 52.242 Phosphate + 0.749462 Diphosphate  (cytosol)

6. O succinylhomoserine lyase  L cysteine
   L-Cysteine + O-Succinyl-L-homoserine → H+ + Succinate + L Cystathionine  (cytosol)
   Genes: WP_061948014.1

7. Cystathionine g lyase
   H2O + L Cystathionine → 2-Oxobutanoate + L-Cysteine + Ammonium  (cytosol)

8. Glutathione peroxidase
   Oxidized glutathione + 2 H2O ⇌ 2 Reduced glutathione + Hydrogen peroxide  (extracellular space)
   Genes: WP_045477838.1

9. 3 hydroxyacyl CoA dehydrogenase  acetoacetyl CoA
   Acetoacetyl-CoA + H+ + NADH ⇌ NAD+ + S 3 Hydroxybutyryl CoA  (cytosol)
   Genes: WP_061947870.1

10. 3 hydroxyacyl CoA dehydratase  3 hydroxybutanoyl CoA
   S 3 Hydroxybutyryl CoA ⇌ Crotonoyl-CoA + H2O  (cytosol)

11. IMP cyclohydrolase, EC 3.5.4.10
   5-Formamido-1-(5-phospho-D-ribosyl)imidazole-4-carboxamide → H2O + IMP  (cytosol)
   Genes: WP_061949519.1

12. 3-ketoacyl-CoA thiolase, EC 2.3.1.9
   3-Oxooctanoyl-CoA + CoA → Acetyl-CoA + Hexanoyl-CoA (n-C6:0CoA)  (cytosol)

13. Pyruvate synthase
   CoA + Pyruvate + Ferredoxin (oxidized form 4:2) ⇌ Acetyl-CoA + CO2 + H+ + Ferredoxin (reduced form 4:2)  (cytosol)

14. Nicotinate phosphoribosyltransferase
   Nicotinate D-ribonucleotide + Diphosphate ⇌ H+ + Nicotinate + 5-Phospho-alpha-D-ribose 1-diphosphate  (cytosol)
   Genes: WP_061947526.1

15. Phosphoglycerate kinase
   3-Phospho-D-glyceroyl phosphate + ADP ⇌ 3-Phospho-D-glycerate + ATP  (cytosol)
   Genes: WP_061948843.1

16. Phosphoglycerate mutase, EC 5.4.2.12
   3-Phospho-D-glycerate ⇌ D-Glycerate 2-phosphate  (cytosol)
   Genes: WP_061948841.1 or WP_061949191.1

Genes: WP_061949444.1, WP_061950383.1, WP_045487230.1, WP_045477838.1, WP_061947870.1, WP_061949519.1, WP_061947526.1, WP_061948843.1, WP_061948841.1, WP_061949191.1, WP_061948014.1